L-proline degradation into L-glutamate in Allocatelliglobosispora scoriae

Class: Amino-acid degradation. Proteins placed by automatic annotation (unreviewed entries).

Sub-pathway: L-glutamate from L-proline
Step 1 of 2: proline dehydrogenase (EC 1.5.5.2). Genes: F4553_004834 (A0A841BUU1)
  L-proline + a quinone = (S)-1-pyrroline-5-carboxylate + a quinol + H(+) [RHEA:23784]
Step 2 of 2: L-glutamate gamma-semialdehyde dehydrogenase (EC 1.2.1.88). Genes: F4553_003603 (A0A841BPM8)
  L-glutamate 5-semialdehyde + NAD(+) + H2O = L-glutamate + NADH + 2 H(+) [RHEA:30235]
